A KEGG organism pathway
Organism: Halorubrum xinjiangense MBLA0028
The steps and any description are KEGG's general ones. This genome's genes are matched to them by orthology.
Only part of this genome's gene assignments is listed here.

## Reactions
* 2-Dehydro-3-deoxy-6-phospho-D-gluconate <=> D-Glyceraldehyde 3-phosphate + Pyruvate (R05605, EC 4.1.2.14, 4.1.2.55). Catalysed by 2-dehydro-3-deoxy-phosphogluconate/2-dehydro-3-deoxy-6-phosphogalactonate aldolase: ACOZ35_12855.

Name of this pathway: Pentose phosphate pathway - Halorubrum xinjiangense MBLA0028
KEGG pathway hxj00030
Class: Metabolism > Carbohydrate metabolism
